EMBL GEMs Lutibacter profundi LP1: Galactose metabolism
Organism: Lutibacter profundi LP1
3 reactions.
The model file names no subsystems; reactions are grouped by the subsystem or pathway that their identifiers have in BiGG, VMH, KEGG or MetaCyc, so a group may be only a fragment of its pathway.

reaction | equation | compartment | EC | gene rule | PMID
GALT: Galactose 1 phosphate uridylyltransferase | Alpha-D-Galactose 1-phosphate + H+ + UTP <=> Diphosphate + UDPgalactose | cytosol | 2.7.7.64 | - | -
GLCAASE3: Beta-glucuronidase (tryptophanyl) | H2O + Tryptophanyl-beta-D-glucuronide => D-Glucuronate + H+ + L-Tryptophan | cytosol | - | - | -
GLCURT: Glucuronosyltransferase (tryptophanyl) | L-Tryptophan + UDP-D-glucuronate <=> UDP + Tryptophanyl-beta-D-glucuronide | cytosol | - | - | -